Pentose and glucuronate interconversion in Paracoccus denitrificans PD1222

Class: Carbohydrate metabolism. Proteins placed by automatic annotation (unreviewed entries).

Member: mannonate dehydratase (EC 4.2.1.8). Genes: uxuA (Pden_5061, A1BC77)
  D-mannonate = 2-dehydro-3-deoxy-D-gluconate + H2O [RHEA:20097]
